A KEGG organism pathway
Organism: Trichormus variabilis (Prokaryotes > Bacteria > Cyanobacteriota > Trichormus)
Genes are placed on KEGG's reference pathway by orthology. The organism may not use every step.

[Reaction sequence 1]
(1) L-Aspartate => 4-Phospho-L-aspartate. ATP + L-Aspartate <=> ADP + 4-Phospho-L-aspartate (R00480, EC 2.7.2.4). Catalysed by aspartate kinase: Ava_3642.
(2) 4-Phospho-L-aspartate => L-Aspartate 4-semialdehyde. L-Aspartate 4-semialdehyde + Orthophosphate + NADP+ <=> 4-Phospho-L-aspartate + NADPH + H+ (R02291, EC 1.2.1.11). Catalysed by aspartate-semialdehyde dehydrogenase: Ava_3606.
(3) L-Aspartate 4-semialdehyde <=> L-Homoserine. L-Homoserine + NAD+ <=> L-Aspartate 4-semialdehyde + NADH + H+ (R01773, EC 1.1.1.3). Catalysed by homoserine dehydrogenase: Ava_0783. Alternatively: L-Homoserine + NADP+ <=> L-Aspartate 4-semialdehyde + NADPH + H+ (R01775, EC 1.1.1.3). Catalysed by homoserine dehydrogenase: Ava_0783.
(4) L-Homoserine => O-Phospho-L-homoserine. ATP + L-Homoserine <=> ADP + O-Phospho-L-homoserine (R01771, EC 2.7.1.39). Catalysed by homoserine kinase: Ava_2794.
(5) O-Phospho-L-homoserine => L-Threonine. O-Phospho-L-homoserine + H2O <=> L-Threonine + Orthophosphate (R01466, EC 4.2.3.1). Catalysed by threonine synthase: Ava_4952, Ava_3117.

[Reaction sequence 2]
(1) Glycine + Lipoylprotein <=> [Protein]-S8-aminomethyldihydrolipoyllysine + CO2 (R03425, EC 1.4.4.2). Catalysed by glycine cleavage system P protein (glycine dehydrogenase): Ava_2762.
(2) [Protein]-S8-aminomethyldihydrolipoyllysine + Tetrahydrofolate <=> Dihydrolipoylprotein + 5,10-Methylenetetrahydrofolate + Ammonia (R04125, EC 2.1.2.10). Catalysed by glycine cleavage system T protein (aminomethyltransferase): Ava_2760.
(3) Dihydrolipoylprotein => Lipoylprotein. Dihydrolipoylprotein + NAD+ <=> Lipoylprotein + NADH + H+ (R03815, EC 1.8.1.4). Catalysed by dihydrolipoyl dehydrogenase: Ava_1927.
(4) From the substrate of step 2: Glycine + Tetrahydrofolate => Ammonia + 5,10-Methylenetetrahydrofolate. Glycine + Tetrahydrofolate + NAD+ <=> 5,10-Methylenetetrahydrofolate + Ammonia + CO2 + NADH + H+ (R01221, EC 1.4.1.27). Catalysed by glycine cleavage system P protein (glycine dehydrogenase): Ava_2762; dihydrolipoyl dehydrogenase: Ava_1927; glycine cleavage system T protein (aminomethyltransferase): Ava_2760; glycine cleavage system H protein: Ava_2761.

[Reaction sequence 3 (genes listed for only part of it)]
(1) 3-Phospho-D-glycerate <=> 3-Phosphonooxypyruvate. 3-Phospho-D-glycerate + NAD+ <=> 3-Phosphonooxypyruvate + NADH + H+ (R01513, EC 1.1.1.95). Catalysed by D-3-phosphoglycerate dehydrogenase / 2-oxoglutarate reductase: Ava_3759.
(2) 3-Phosphonooxypyruvate <=> O-Phospho-L-serine. O-Phospho-L-serine + 2-Oxoglutarate <=> 3-Phosphonooxypyruvate + L-Glutamate (R04173, EC 2.6.1.52). Catalysed by phosphoserine aminotransferase: Ava_1171.
(3) O-Phospho-L-serine => L-Serine. Reaction R00582. No gene is listed for this step.

[Further reactions]
L-Aspartate 4-semialdehyde => L-2,4-Diaminobutanoate. L-Glutamate + L-Aspartate 4-semialdehyde <=> 2-Oxoglutarate + L-2,4-Diaminobutanoate (R06977, EC 2.6.1.76). Catalysed by diaminobutyrate-2-oxoglutarate transaminase: Ava_2839.
Glycine <=> L-Serine. 5,10-Methylenetetrahydrofolate + Glycine + H2O <=> Tetrahydrofolate + L-Serine (R00945, EC 2.1.2.1). Catalysed by glycine hydroxymethyltransferase: Ava_2076.
L-Serine => Pyruvate. L-Serine <=> Pyruvate + Ammonia (R00220, EC 4.3.1.19). Catalysed by threonine dehydratase: Ava_0676.
L-Serine + L-Homocysteine => L-Cystathionine. L-Serine + L-Homocysteine <=> L-Cystathionine + H2O (R01290, EC 4.2.1.22). Catalysed by cystathionine beta-synthase: Ava_4156.
L-2,4-Diaminobutanoate => 1,3-Diaminopropane. L-2,4-Diaminobutanoate <=> 1,3-Diaminopropane + CO2 (R07650, EC 4.1.1.86). Catalysed by L-2,4-diaminobutyrate decarboxylase: Ava_2838.
L-Threonine <=> Glycine. L-Threonine <=> Glycine + Acetaldehyde (R00751, EC 4.1.2.48). Catalysed by threonine aldolase: Ava_4955.
Aminoacetone => Methylglyoxal. Aminoacetone + H2O + Oxygen <=> Methylglyoxal + Ammonia + Hydrogen peroxide (R02529, EC 1.4.3.21). Catalysed by primary-amine oxidase: Ava_3451.
Glycine <=> Glyoxylate. Glycine + 2-Oxoglutarate <=> Glyoxylate + L-Glutamate (R00372, EC 2.6.1.44). Catalysed by alanine-glyoxylate transaminase / serine-glyoxylate transaminase / serine-pyruvate transaminase: Ava_5058.
Glycine <=> L-Allothreonine. L-Allothreonine <=> Glycine + Acetaldehyde (R06171, EC 4.1.2.48). Catalysed by threonine aldolase: Ava_4955.
L-Allothreonine => L-2-Amino-3-oxobutanoic acid. L-Allothreonine + NADP+ <=> L-2-Amino-3-oxobutanoic acid + NADPH + H+ (R10851, EC 1.1.1.381). Catalysed by 3-hydroxy acid dehydrogenase / malonic semialdehyde reductase: Ava_2888.
L-Threonine => 2-Oxobutanoate. L-Threonine <=> 2-Oxobutanoate + Ammonia (R00996, EC 4.3.1.19). Catalysed by threonine dehydratase: Ava_0676.
L-Serine <=> Hydroxypyruvate. L-Serine + Pyruvate <=> Hydroxypyruvate + L-Alanine (R00585, EC 2.6.1.51). Catalysed by alanine-glyoxylate transaminase / serine-glyoxylate transaminase / serine-pyruvate transaminase: Ava_5058.
L-Serine <=> Glycine. L-Serine + Glyoxylate <=> Hydroxypyruvate + Glycine (R00588, EC 2.6.1.45). Catalysed by alanine-glyoxylate transaminase / serine-glyoxylate transaminase / serine-pyruvate transaminase: Ava_5058.
L-Serine => L-Cysteine. L-Serine + Hydrogen sulfide <=> L-Cysteine + H2O (R00891, EC 4.2.1.22). Catalysed by cystathionine beta-synthase: Ava_4156.
L-Serine => L-Tryptophan. L-Serine + Indoleglycerol phosphate <=> L-Tryptophan + D-Glyceraldehyde 3-phosphate + H2O (R02722, EC 4.2.1.20). Catalysed by tryptophan synthase alpha chain: Ava_2082; tryptophan synthase beta chain: Ava_1911.
D-Glycerate => 3-Phospho-D-glycerate. ATP + D-Glycerate <=> ADP + 3-Phospho-D-glycerate (R01514, EC 2.7.1.31). Catalysed by D-glycerate 3-kinase: Ava_1031.
2-Phospho-D-glycerate <=> 3-Phospho-D-glycerate (R01518, EC 5.4.2.12). Catalysed by 2,3-bisphosphoglycerate-independent phosphoglycerate mutase: Ava_0723.

[Compounds on the reference map, across all species]
CO2; Ammonia; Pyruvate; Glycine; Glyoxylate; L-Aspartate; L-Serine; L-Tryptophan; L-Cysteine; Tetrahydrofolate; 2-Oxobutanoate; Choline; 5,10-Methylenetetrahydrofolate; Hydroxypyruvate; L-Threonine; 3-Phospho-D-glycerate; Sarcosine; D-Glycerate; L-Homoserine; Creatine; 5-Aminolevulinate; L-Aspartate 4-semialdehyde; Methylglyoxal; Betaine aldehyde; Guanidinoacetate; 2-Phospho-D-glycerate; Betaine; D-Serine; 1,3-Diaminopropane; O-Phospho-L-serine; N,N-Dimethylglycine; O-Phospho-L-homoserine; [Protein]-S8-aminomethyldihydrolipoyllysine; Aminoacetone; Lipoylprotein; L-Cystathionine; Phosphatidylserine; Dihydrolipoylprotein; 4-Phospho-L-aspartate; (R)-1-Aminopropan-2-ol; 3-Phosphonooxypyruvate; L-2,4-Diaminobutanoate; L-2-Amino-3-oxobutanoic acid; L-Allothreonine; Ectoine; N(gamma)-Acetyldiaminobutyrate; 5-Hydroxyectoine; N(alpha)-Acetyl-L-2,4-diaminobutyrate

The pathway described above: Glycine, serine and threonine metabolism - Trichormus variabilis
KEGG pathway ava00260
Class: Metabolism > Amino acid metabolism

Serine is derived from 3-phospho-D-glycerate, an intermediate of glycolysis, and glycine is derived from serine. Threonine is an essential amino acid, which animals cannot synthesize. In bacteria and plants, threonine is derived from aspartate.

[Modules complete in this genome]
Threonine biosynthesis, aspartate => homoserine => threonine (M00018)
Glycine cleavage system (M00621)

[Related pathways]
Glycolysis / Gluconeogenesis; Citrate cycle (TCA cycle); Purine metabolism; Alanine, aspartate and glutamate metabolism; Cysteine and methionine metabolism; Valine, leucine and isoleucine biosynthesis; Lysine biosynthesis; Arginine and proline metabolism; Cyanoamino acid metabolism; D-Amino acid metabolism; Glycerophospholipid metabolism; Sphingolipid metabolism; Pyruvate metabolism; Glyoxylate and dicarboxylate metabolism; Propanoate metabolism; Methane metabolism; Porphyrin metabolism; Sulfur metabolism
